FMN biosynthesis in Parabacteroides goldsteinii dnLKV18

Class: Cofactor biosynthesis. Proteins placed by automatic annotation (unreviewed entries).

Sub-pathway: FMN from riboflavin (ATP route)
Step 1 of 1: riboflavin kinase (EC 2.7.1.26); FAD synthase (EC 2.7.7.2). Genes: C803_04009 (S0GLA1)
  riboflavin + ATP = FMN + ADP + H(+) [RHEA:14357]
  FMN + ATP + H(+) = FAD + diphosphate [RHEA:17237]
